Carbohydrate-active enzymes of one genome, by CAZy family (locus or protein name [GenBank protein]).
Glycoside Hydrolases (GH) in 23 proteins; GlycosylTransferases (GT) in 31 proteins; Carbohydrate Esterases (CE) in 2 proteins; Auxiliary Activitys (AA) in 1 proteins; Carbohydrate-Binding Modules (CBM) in 5 proteins

GH3
  NVI2019_OGMBKCAO_02272 (NagZ) [CAG9424413.1]
GH13
  NVI2019_OGMBKCAO_03480 (MalL) [CAG9433609.1]
GH23
  NVI2019_OGMBKCAO_02608 (MltF) [CAG9427027.1]
  NVI2019_OGMBKCAO_04008 [CAG9436116.1]
  NVI2019_OGMBKCAO_00604 (SlT) [CAG9411426.1]
  NVI2019_OGMBKCAO_00906 (MltC) [CAG9413807.1]
  NVI2019_OGMBKCAO_01609 (EmtA) [CAG9419207.1]
GH23+CBM50+CBM50
  NVI2019_OGMBKCAO_00780 (MltD) [CAG9412813.1]
GH24
  NVI2019_OGMBKCAO_04118 [CAG9436923.1]
  NVI2019_OGMBKCAO_02686 [CAG9427634.1]
  NVI2019_OGMBKCAO_02227 [CAG9424053.1]
  NVI2019_OGMBKCAO_01355 [CAG9417227.1]
GH32
  NVI2019_OGMBKCAO_03426 (SacA) [CAG9433266.1]
GH73
  NVI2019_OGMBKCAO_01500 (FlgJ) [CAG9418356.1]
GH102
  NVI2019_OGMBKCAO_03167 (MltA) [CAG9431431.1]
GH103
  NVI2019_OGMBKCAO_01821 [CAG9420858.1]
GHnc
  NVI2019_OGMBKCAO_04062 (fragment) [CAG9436669.1]
  NVI2019_OGMBKCAO_04141 [CAG9437015.1]
  NVI2019_OGMBKCAO_04205 [CAG9437433.1]
  NVI2019_OGMBKCAO_00442 [CAG9410171.1]
  NVI2019_OGMBKCAO_02280 (MltG) [CAG9424477.1]
GT2
  NVI2019_OGMBKCAO_03814 (TuaG) [CAG9435064.1]
  NVI2019_OGMBKCAO_00561 [CAG9411098.1]
  NVI2019_OGMBKCAO_01626 (ArnC) [CAG9419339.1]
GT4
  NVI2019_OGMBKCAO_03812 (MshA) [CAG9435060.1]
  NVI2019_OGMBKCAO_03840 (RfaG) [CAG9435116.1]
GT5
  NVI2019_OGMBKCAO_03484 (GlgA) [CAG9433631.1]
GT8
  NVI2019_OGMBKCAO_03838 [CAG9435112.1]
GT9
  NVI2019_OGMBKCAO_03830 (RfaF) [CAG9435096.1]
  NVI2019_OGMBKCAO_03831 (RfaC) [CAG9435098.1]
  NVI2019_OGMBKCAO_03841 (RfaQ) [CAG9435118.1]
GT19
  NVI2019_OGMBKCAO_03064 (LpxB) [CAG9430610.1]
GT26
  NVI2019_OGMBKCAO_03665 (WecG) [CAG9434588.1]
GT28
  NVI2019_OGMBKCAO_02821 (MurG) [CAG9428702.1]
GT30
  NVI2019_OGMBKCAO_03833 (WaaA) [CAG9435102.1]
GT35
  NVI2019_OGMBKCAO_03485 (MalP) [CAG9433637.1]
GT44
  NVI2019_OGMBKCAO_04044 [CAG9436583.1]
  NVI2019_OGMBKCAO_03971 (fragment) [CAG9435872.1]
GT44+GT44
  NVI2019_OGMBKCAO_03877 [CAG9435231.1]
GT51
  NVI2019_OGMBKCAO_02967 (MrcB) [CAG9429883.1]
  NVI2019_OGMBKCAO_02578 (PbpC) [CAG9426785.1]
  NVI2019_OGMBKCAO_03284 (MtgA) [CAG9432259.1]
  NVI2019_OGMBKCAO_00082 (MrcA) [CAG9407322.1]
GT56
  NVI2019_OGMBKCAO_03667 (Wecf_1) [CAG9434598.1]
  NVI2019_OGMBKCAO_03810 (Wecf_2) [CAG9435056.1]
GT83
  NVI2019_OGMBKCAO_03885 (Arnt_4) [CAG9435270.1]
  NVI2019_OGMBKCAO_01629 (Arnt_3) [CAG9419363.1]
  NVI2019_OGMBKCAO_00452 (Arnt_1) [CAG9410250.1]
GT119
  NVI2019_OGMBKCAO_01007 (MrdB) [CAG9414513.1]
  NVI2019_OGMBKCAO_02822 (FtsW) [CAG9428710.1]
GT120
  NVI2019_OGMBKCAO_03666 (WzyE) [CAG9434593.1]
GT121
  NVI2019_OGMBKCAO_03837 [CAG9435110.1]
CE9
  NVI2019_OGMBKCAO_01042 (NagA) [CAG9414747.1]
CE11
  NVI2019_OGMBKCAO_02815 (LpxC) [CAG9428644.1]
AA10
  NVI2019_OGMBKCAO_01940 (GbpA) [CAG9421799.1]
CBM48+GH13
  NVI2019_OGMBKCAO_03481 (GlgB) [CAG9433614.1]
  NVI2019_OGMBKCAO_03482 (GlgX) [CAG9433620.1]
CBM50
  NVI2019_OGMBKCAO_03024 (NlpD) [CAG9430329.1]
  NVI2019_OGMBKCAO_01791 (MepM) [CAG9420609.1]

The entry described above is Providencia alcalifaciens 2019-04-29292-1-3.